1-deoxy-D-xylulose 5-phosphate biosynthesis in Afifella marina DSM 2698

Class: Metabolic intermediate biosynthesis. Proteins placed by automatic annotation (unreviewed entries).

Sub-pathway: 1-deoxy-D-xylulose 5-phosphate from D-glyceraldehyde 3-phosphate and pyruvate
Step 1 of 1: 1-deoxy-D-xylulose-5-phosphate synthase (EC 2.2.1.7). Genes: dxs (SAMN03080610_00346, A0A1G5MC01)
  D-glyceraldehyde 3-phosphate + pyruvate + H(+) = 1-deoxy-D-xylulose 5-phosphate + CO2 [RHEA:12605]
